Organism: Amphritea japonica ATCC BAA-1530. Proteins placed by automatic annotation (unreviewed entries).

Member: acyl phosphate:glycerol-3-phosphate acyltransferase (EC 2.3.1.275). Genes: plsY (AMJAP_0635, A0A7R6P1M7)
  an acyl phosphate + sn-glycerol 3-phosphate = a 1-acyl-sn-glycero-3-phosphate + phosphate [RHEA:34075]
Member: phosphate acyltransferase (EC 2.3.1.274). Genes: plsX (AMJAP_1611, A0A7R6SSF2)
  a fatty acyl-[ACP] + phosphate = an acyl phosphate + holo-[ACP] [RHEA:42292]

Pathway: phospholipid metabolism (lipid metabolism) in Amphritea japonica ATCC BAA-1530.
